# Exopolysaccharide biosynthesis - Nicoliella spurrieriana
KEGG pathway lbe00543
Organism: Nicoliella spurrieriana (Prokaryotes > Bacteria > Bacilli > Nicoliella)
Derived from the reference map by orthology, which does not show that the pathway is active here.
Class: Metabolism > Glycan biosynthesis and metabolism

Extracellular polysaccharides or exopolysaccharides (EPS) are diverse macromolecules synthesized by microorganisms and secreted into the surrounding environment. Major parts of biofilms for bacterial communities are formed by exopolysaccharides, such as colonic acid, alginate, Psl polysaccharide, poly-N-acetyl-glucosamine and vibrio polysaccharide. Other examples of EPSs include amylovoran and stewartan in plant-pathogenic bacteria, as well as industrially used xanthan.

Genes:
MOO44_02095: undecaprenyl/decaprenyl-phosphate alpha-N-acetylglucosaminyl 1-phosphate transferase [K02851; EC 2.7.8.33, 2.7.8.35]
MOO44_02690: glycosyltransferase [K11936; EC 2.4.1.-]
MOO44_08395: glycosyltransferase [K11936; EC 2.4.1.-]
